XMP biosynthesis via salvage pathway in Dorea longicatena

Class: Purine metabolism. Proteins placed by automatic annotation (unreviewed entries).

Sub-pathway: XMP from xanthine
Step 1 of 1: xanthine phosphoribosyltransferase (EC 2.4.2.22). Genes: xpt (DW265_08845, A0A414SUF3)
  XMP + diphosphate = xanthine + 5-phospho-alpha-D-ribose 1-diphosphate [RHEA:10800]
